MapMan bin: Cell cycle organisation > germline development > gamete fusion > gamete fusion factor (DMP8-9)
Species: Davidia involucrata
Database: MapMan bin assignment (PLAZA 5.0)
Identifier: 13.7.2.2
Parent bin: Cell cycle organisation > germline development > gamete fusion

Genes assigned to this bin (2):
- Dinv16654
- Dinv33767
